Organism: Peptoclostridium litorale DSM 5388. Proteins placed by automatic annotation (unreviewed entries).

Sub-pathway: AMP from IMP
Step 1 of 2: adenylosuccinate synthase (EC 6.3.4.4). Genes: purA (CLIT_4c01880, A0A069RJM8)
  IMP + L-aspartate + GTP = N(6)-(1,2-dicarboxyethyl)-AMP + GDP + phosphate + 2 H(+) [RHEA:15753]
Step 2 of 2: adenylosuccinate lyase (EC 4.3.2.2). Genes: purB (CLIT_23c04960, A0A069RBT5)
  (2S)-2-[5-amino-1-(5-phospho-beta-D-ribosyl)imidazole-4-carboxamido]succinate = 5-amino-1-(5-phospho-beta-D-ribosyl)imidazole-4-carboxamide + fumarate [RHEA:23920]
  N(6)-(1,2-dicarboxyethyl)-AMP = fumarate + AMP [RHEA:16853]

Pathway: AMP biosynthesis via de novo pathway (purine metabolism) in Peptoclostridium litorale DSM 5388.
